Menaquinone biosynthesis in Dipodomys ordii

Class: Quinol/quinone metabolism. Proteins placed by automatic annotation (unreviewed entries).

Member: 4-hydroxybenzoate polyprenyltransferase (EC 2.5.1.39). Genes: Ubiad1 (A0A1S3GI58)
  menadiol + (2E,6E,10E)-geranylgeranyl diphosphate = menaquinol-4 + diphosphate [RHEA:74083]
  all-trans-decaprenyl diphosphate + 4-hydroxybenzoate = 4-hydroxy-3-(all-trans-decaprenyl)benzoate + diphosphate [RHEA:44564]
